A KEGG organism pathway
Organism: Bacillus mobilis (Prokaryotes > Bacteria > Bacilli > Bacillus)
Genes are placed on KEGG's reference pathway by orthology. The organism may not use every step.

[Reactions]
- L-Methionine => S-Adenosyl-L-methionine. Orthophosphate + Diphosphate + S-Adenosyl-L-methionine <=> ATP + L-Methionine + H2O (R00177, EC 2.5.1.6). Catalysed by S-adenosylmethionine synthetase: MLA2C4_24810.
- 3-Dehydroshikimate => 3,5-Dehydroshikimate. 3-Dehydroshikimate + NADP+ <=> 3,5-Dehydroshikimate + NADPH + H+ (R12885, EC 1.1.1.25). Catalysed by shikimate dehydrogenase: MLA2C4_22630.

The pathway described above: Biosynthesis of various plant secondary metabolites - Bacillus mobilis
KEGG pathway bmob00999
Class: Metabolism > Biosynthesis of other secondary metabolites
